Organism: Mesosutterella multiformis. Proteins placed by automatic annotation (unreviewed entries).

Sub-pathway: L-glutamate 5-semialdehyde from L-glutamate
Step 1 of 2: glutamate 5-kinase (EC 2.7.2.11). Genes: proB (MESMUL_04110, A0A388S9W4)
  L-glutamate + ATP = L-glutamyl 5-phosphate + ADP [RHEA:14877]
Step 2 of 2: glutamate-5-semialdehyde dehydrogenase (EC 1.2.1.41). Genes: proA (MESMUL_10570, A0A388SDH7)
  L-glutamate 5-semialdehyde + phosphate + NADP(+) = L-glutamyl 5-phosphate + NADPH + H(+) [RHEA:19541]

Sub-pathway: L-proline from L-glutamate 5-semialdehyde
Step 1 of 1: pyrroline-5-carboxylate reductase (EC 1.5.1.2). Genes: proC (MESMUL_11620, A0A388SBW9)
  L-proline + NADP(+) = (S)-1-pyrroline-5-carboxylate + NADPH + 2 H(+) [RHEA:14109]
  L-proline + NAD(+) = (S)-1-pyrroline-5-carboxylate + NADH + 2 H(+) [RHEA:14105]

Pathway: L-proline biosynthesis (amino-acid biosynthesis) in Mesosutterella multiformis.
